A KEGG organism pathway
Organism: Photobacterium gaetbulicola (Prokaryotes > Bacteria > other Gammaproteobacteria > Photobacterium)
Derived from the reference map by orthology, which does not show that the pathway is active here.

## Reactions
L-Aspartate => L-Asparagine. ATP + L-Aspartate + Ammonia <=> AMP + Diphosphate + L-Asparagine (R00483, EC 6.3.1.1). Catalysed by aspartate--ammonia ligase: H744_2c2422.
L-Asparagine => L-Aspartate. L-Asparagine + H2O <=> L-Aspartate + Ammonia (R00485, EC 3.5.1.1). Catalysed by L-asparaginase: H744_1c0975, H744_2c1353.
3-Cyano-L-alanine => gamma-Glutamyl-beta-cyanoalanine. 3-Cyano-L-alanine + L-Glutamate <=> gamma-Glutamyl-beta-cyanoalanine + H2O (R03970, EC 2.3.2.2). Catalysed by gamma-glutamyltranspeptidase / glutathione hydrolase: H744_2c0217.
3-Aminopropiononitrile => gamma-Glutamyl-beta-aminopropiononitrile. 3-Aminopropiononitrile + L-Glutamate <=> gamma-Glutamyl-beta-aminopropiononitrile + H2O (R03971, EC 2.3.2.2). Catalysed by gamma-glutamyltranspeptidase / glutathione hydrolase: H744_2c0217.
Dhurrin => (S)-4-Hydroxymandelonitrile. Dhurrin + H2O <=> (S)-4-Hydroxymandelonitrile + beta-D-Glucose (R10035, EC 3.2.1.21). Catalysed by beta-glucosidase: H744_1c0192, H744_1c0202, H744_1c0205, H744_1c1138, H744_1c1180, H744_1c1204.
Glycine <=> L-Serine. 5,10-Methylenetetrahydrofolate + Glycine + H2O <=> Tetrahydrofolate + L-Serine (R00945, EC 2.1.2.1). Catalysed by glycine hydroxymethyltransferase: H744_1c0724, H744_2c3036.
Prunasin => Mandelonitrile. Prunasin + H2O <=> Mandelonitrile + D-Glucose (R02558, EC 3.2.1.21). Catalysed by beta-glucosidase: H744_1c0192, H744_1c0202, H744_1c0205, H744_1c1138, H744_1c1180, H744_1c1204.
Amygdalin => Prunasin. Prunasin + D-Glucose <=> Amygdalin + H2O (R02985, EC 3.2.1.21). Catalysed by beta-glucosidase: H744_1c0192, H744_1c0202, H744_1c0205, H744_1c1138, H744_1c1180, H744_1c1204.
Lotaustralin => (2R)-2-Hydroxy-2-methylbutanenitrile. Lotaustralin + H2O <=> (2R)-2-Hydroxy-2-methylbutanenitrile + beta-D-Glucose (R10039, EC 3.2.1.21). Catalysed by beta-glucosidase: H744_1c0192, H744_1c0202, H744_1c0205, H744_1c1138, H744_1c1180, H744_1c1204.
Linamarin => Acetone cyanohydrin. Linamarin + H2O <=> Acetone cyanohydrin + beta-D-Glucose (R10040, EC 3.2.1.21). Catalysed by beta-glucosidase: H744_1c0192, H744_1c0202, H744_1c0205, H744_1c1138, H744_1c1180, H744_1c1204.

The pathway described above: Cyanoamino acid metabolism - Photobacterium gaetbulicola
KEGG pathway pgb00460
Class: Metabolism > Metabolism of other amino acids
